1-deoxy-D-xylulose 5-phosphate biosynthesis in Withania somnifera

Class: Metabolic intermediate biosynthesis. Proteins placed by automatic annotation (unreviewed entries).

Other members. Genes: DXS (I1YA59), DXS1 (A0A2Z2CDN2), DXS2 (A0A2Z2CHQ0)
